Pathway: Polyketide sugar unit biosynthesis - Candidatus Nitrospira kreftii
KEGG pathway nkf00523
Organism: Candidatus Nitrospira kreftii (Prokaryotes > Bacteria > Nitrospirota > Nitrospira)
Projected from a reference pathway through KEGG orthologs, so not all of it need apply to this organism.
Class: Metabolism > Metabolism of terpenoids and polyketides

## dTDP-L-Rha biosynthesis, Glc-1P => dTDP-L-Rha (module M00793, complete in this genome)
1. D-Glucose 1-phosphate => dTDP-glucose. dTTP + D-Glucose 1-phosphate <=> Diphosphate + dTDP-glucose (R02328, EC 2.7.7.24). Catalysed by glucose-1-phosphate thymidylyltransferase: Nkreftii_001238, Nkreftii_002513.
2. dTDP-glucose => dTDP-4-oxo-6-deoxy-D-glucose. dTDP-glucose <=> dTDP-4-oxo-6-deoxy-D-glucose + H2O (R06513, EC 4.2.1.46). Catalysed by dTDP-glucose 4,6-dehydratase: Nkreftii_001236.
3. dTDP-4-oxo-6-deoxy-D-glucose <=> dTDP-4-dehydro-beta-L-rhamnose (R06514, EC 5.1.3.13). Catalysed by dTDP-4-dehydrorhamnose 3,5-epimerase: Nkreftii_001371, Nkreftii_004052.
4. dTDP-4-dehydro-beta-L-rhamnose => dTDP-L-rhamnose. dTDP-L-rhamnose + NADP+ <=> dTDP-4-dehydro-beta-L-rhamnose + NADPH + H+ (R02777, EC 1.1.1.133). Catalysed by dTDP-4-dehydrorhamnose reductase: Nkreftii_001237, Nkreftii_003935.

## Compounds on the reference map, across all species
D-Glucose 1-phosphate; dTDP-4-dehydro-beta-L-rhamnose; dTDP-glucose; dTDP-6-deoxy-beta-L-talose; dTDP-L-rhamnose; dTDP-4-amino-4,6-dideoxy-D-glucose; dTDP-D-glucuronate; dTDP-3,4-dioxo-2,6-dideoxy-D-glucose; dTDP-D-fucose; dTDP-4-dimethylamino-4,6-dideoxy-5-C-methyl-D-allose; dTDP-4-oxo-5-C-methyl-L-rhamnose; dTDP-4-amino-4,6-dideoxy-5-C-methyl-D-allose; dTDP-4-oxo-6-deoxy-D-glucose; dTDP-3-oxo-6-deoxy-D-glucose; dTDP-3-oxo-4,6-dideoxy-D-glucose; dTDP-3-amino-3,4,6-trideoxy-D-glucose; dTDP-D-desosamine; dTDP-6-deoxy-D-allose; dTDP-3-methyl-4-oxo-2,6-dideoxy-L-allose; dTDP-L-mycarose; Maltol; dTDP-L-megosamine; dTDP-L-olivose; dTDP-L-oleandrose; dTDP-4-oxo-2,6-dideoxy-D-glucose; dTDP-3-amino-3,6-dideoxy-D-glucose; dTDP-4-oxo-6-deoxy-D-allose; dTDP-4-oxo-2,6-dideoxy-L-mannose; dTDP-4-oxo-2,6-dideoxy-D-allose; dTDP-D-mycaminose; dTDP-3-amino-2,3,6-trideoxy-4-keto-D-glucose; dTDP-5-dimethyl-L-lyxose; dTDP-3-oxo-2,6-dideoxy-D-glucose; dTDP-2,6-dideoxy-D-kanosamine; dTDP-D-angolosamine; dTDP-4-oxo-2,3,6-trideoxy-D-glucose; dTDP-4-amino-2,3,4,6-tetradeoxy-D-glucose; dTDP-D-forosamine; dTDP-3-methyl-4-oxo-2,6-dideoxy-D-glucose; dTDP-3-amino-3,6-dideoxy-alpha-D-galactopyranose; dTDP-3-dimethylamino-3,6-dideoxy-alpha-D-galactopyranose; dTDP-3-dehydro-6-deoxy-alpha-D-galactopyranose; dTDP-3-acetamido-3,6-dideoxy-alpha-D-galactopyranose; dTDP-alpha-D-fucofuranose; dTDP-3-O-methyl-4-oxo-2,6-dideoxy-L-mannose; dTDP-3-N,N-dimethylamino-2,3,6-trideoxy-4-keto-D-glucose; dTDP-3-N,N-dimethylamino-4-oxo-2,3,6-trideoxy-L-allose; dTDP-4-hydroxyamino-4,6-dideoxy-alpha-D-glucose; dTDP-4-deoxy-4-thio-alpha-D-digitoxose; dTDP-3-O-methyl-beta-L-rhamnose; dTDP-4-oxo-alpha-D-xylose; dTDP-4-oxo-2-deoxy-alpha-D-pentos-2-ene; dTDP-4-oxo-2-deoxy-beta-L-xylose; dTDP-4-amino-2,4-dideoxy-beta-L-xylose; dTDP-4-methylamino-2,4-dideoxy-beta-L-xylose; dTDP-4-ethylamino-3-O-methyl-2,4-dideoxy-L-threo-pentopyranose; dTDP-3-methyl-4-oxo-alpha-D-ribopyranose; dTDP-madurosamine

## Modules complete in this genome
* dTDP-L-Rha biosynthesis, Glc-1P => dTDP-L-Rha (M00793)

## Related pathways
* Novobiocin biosynthesis; Amino sugar and nucleotide sugar metabolism; Streptomycin biosynthesis
